Clusters of the STRING functional association network
Organism: Metallosphaera sedula DSM 5348

Mixed, incl. TGS-like, and Ribosomal large subunit binding: MSED_RS03345, MSED_RS03355, MSED_RS03360, MSED_RS03370, MSED_RS03375
RIO kinase, and Preribosome, small subunit precursor: MSED_RS01210, MSED_RS03330, MSED_RS03765, MSED_RS05220, MSED_RS09435
Mixed, incl. Proteasome, and Tetratricopeptide repeats: psmA, MSED_RS11775, MSED_RS02720, MSED_RS03035, MSED_RS04140, MSED_RS07555, MSED_RS07560, MSED_RS07565, MSED_RS07770, MSED_RS09150, MSED_RS09185, psmB1, Msed_2114, alaXM, psmB2, pan
Proteasome, and Tetratricopeptide repeats: psmA, MSED_RS02720, MSED_RS03035, MSED_RS04140, MSED_RS07770, psmB1, Msed_2114, alaXM, psmB2, pan
Proteasome: psmA, psmB1, Msed_2114, psmB2, pan
Tetratricopeptide repeats, and Histone modification: MSED_RS02720, MSED_RS03035, MSED_RS04140, MSED_RS07770, alaXM
Mixed, incl. Protein kinase, ATP binding site, and Zinc finger, RanBP2-type: MSED_RS11775, MSED_RS07555, MSED_RS07560, MSED_RS07565, MSED_RS09150, MSED_RS09185
Mixed, incl. Transcription regulation, and Cobalt ion binding: spt5, MSED_RS11455, spt4, MSED_RS11465, cbiX, rnhA
Mixed, incl. rRNA methylation, and Telomere recombination: MSED_RS00340, MSED_RS00345, MSED_RS00350, trmJ, MSED_RS10295
DNA replication, and DNA repair: MSED_RS00005, MSED_RS00010, radA, pcn, xpf, lig, fen, MSED_RS02340, dbh, rnhB, MSED_RS03405, MSED_RS03565, MSED_RS03570, MSED_RS03715, nnrD, MSED_RS03865, herA, mre11, rad50, nurA, MSED_RS04265, MSED_RS07265, MSED_RS07320, pcn-2, priS, MSED_RS09775, priL, MSED_RS10440, MSED_RS10460, MSED_RS10475, rfcL, rfcS, MSED_RS10795, pol, pcn-3
DNA replication, and Damaged DNA binding: MSED_RS00005, MSED_RS00010, radA, pcn, xpf, lig, fen, MSED_RS02340, dbh, rnhB, MSED_RS03405, MSED_RS03715, MSED_RS04265, MSED_RS07265, MSED_RS07320, pcn-2, priS, MSED_RS09775, priL, MSED_RS10440, MSED_RS10460, MSED_RS10475, rfcL, rfcS, MSED_RS10795, pol, pcn-3
DNA replication, and Damaged DNA binding: radA, pcn, xpf, lig, fen, MSED_RS02340, dbh, rnhB, MSED_RS03405, MSED_RS04265, MSED_RS07320, pcn-2, priS, MSED_RS09775, priL, MSED_RS10440, MSED_RS10460, MSED_RS10475, rfcL, rfcS, pol, pcn-3
DNA replication: pcn, lig, fen, rnhB, MSED_RS07320, pcn-2, priS, MSED_RS09775, priL, MSED_RS10460, MSED_RS10475, rfcL, rfcS, pol, pcn-3
Mismatch repair, and RNA-DNA hybrid ribonuclease activity: pcn, lig, fen, rnhB, pcn-2, pcn-3
DNA polymerase complex, and Replisome: MSED_RS07320, priS, MSED_RS09775, priL, pol
Response to ionizing radiation, and DNA damage sensor activity: radA, xpf, MSED_RS02340, MSED_RS03405, MSED_RS04265
Mixed, incl. Ferritin-like diiron domain, and Calcineurin-like phosphoesterase superfamily domain: MSED_RS03865, herA, mre11, rad50, nurA
Mixed, incl. Polyamine biosynthesis, and Putative RNA-binding Domain in PseudoUridine synthase and Archaeosine transglycosylase: MSED_RS01020, MSED_RS01030, MSED_RS01200, MSED_RS02085, MSED_RS03265, MSED_RS11950, alaS, speD, MSED_RS09870, speH, MSED_RS11025, speE, tgtA, MSED_RS11640, MSED_RS11645, MSED_RS11655, hflX, MSED_RS11665, MSED_RS11675, MSED_RS11680
Mixed, incl. Polyamine biosynthesis, and PAC2 family: MSED_RS01200, speD, speH, speE, tgtA, MSED_RS11640, MSED_RS11645, MSED_RS11655, hflX, MSED_RS11665, MSED_RS11675, MSED_RS11680
Mixed, incl. PAC2 family, and GTP binding domain: MSED_RS11640, MSED_RS11655, hflX, MSED_RS11665, MSED_RS11680
Polyamine biosynthesis, and S-adenosylmethionine biosynthetic process: MSED_RS01200, speD, speH, speE, MSED_RS11675
Threonyl/alanyl tRNA synthetase, class II-like, putative editing domain superfamily, and NatA complex: MSED_RS02085, MSED_RS11950, alaS, MSED_RS09870, MSED_RS11025
Mixed, incl. Beta-Casp domain, and DsrE2-like family: MSED_RS08135, MSED_RS08140, MSED_RS08160, MSED_RS08165, MSED_RS08170
Mixed, incl. Glutathione metabolism, and Helicase: htpX, MSED_RS01265, MSED_RS01270, MSED_RS01275, tmcA, MSED_RS01555
Mixed, incl. Riboflavin metabolism, and Peptidyl-histidine modification: MSED_RS00110, MSED_RS00225, Msed_0045, MSED_RS00235, ribC, ribH, gch3, MSED_RS00255, coaBC, MSED_RS03115, MSED_RS03120, MSED_RS03125, MSED_RS03130, MSED_RS08840, dphB, MSED_RS08850, ribK, MSED_RS09110, cca, thpR, MSED_RS09125, MSED_RS09130, dph2, MSED_RS10365, MSED_RS11745, MSED_RS11750, tiaS
Mixed, incl. Peptidyl-histidine modification, and Coenzyme A biosynthetic process: coaBC, MSED_RS03115, MSED_RS03120, MSED_RS03125, MSED_RS03130, MSED_RS08840, dphB, MSED_RS08850, ribK, MSED_RS09110, cca, thpR, MSED_RS09125, MSED_RS09130, dph2, MSED_RS10365, MSED_RS11745, MSED_RS11750, tiaS
Mixed, incl. Coenzyme A biosynthetic process, and RNA binding: coaBC, MSED_RS03115, MSED_RS03120, MSED_RS03125, MSED_RS03130, MSED_RS09110, cca, thpR, MSED_RS09125, MSED_RS09130, MSED_RS11745, MSED_RS11750, tiaS
Mixed, incl. RNA binding, and RNA ligase activity: MSED_RS09110, cca, thpR, MSED_RS09125, MSED_RS09130
Coenzyme A biosynthetic process, and 4Fe-4S dicluster domain: coaBC, MSED_RS03115, MSED_RS03120, MSED_RS03125, MSED_RS03130
Peptidyl-histidine modification, and MarR family: MSED_RS08840, dphB, MSED_RS08850, ribK, dph2, MSED_RS10365
Riboflavin metabolism: MSED_RS00110, MSED_RS00235, ribC, ribH, gch3, MSED_RS00255
Mixed, incl. Hexapeptide repeat, and Hydrogen sulfide metabolic process: MSED_RS02010, MSED_RS08215, MSED_RS08220, MSED_RS08225, MSED_RS09920, MSED_RS09930, MSED_RS09935
Mixed, incl. ubiE/COQ5 methyltransferase family, and tRNA thiolation protein, TtcA/Ctu1 type: MSED_RS03780, MSED_RS03785, MSED_RS03790, priX, MSED_RS07540
Mixed, incl. Double-stranded DNA binding, and Topoisomerase: MSED_RS00620, MSED_RS01785, MSED_RS06140, MSED_RS08900, albA, rgy, MSED_RS08915, MSED_RS08920, MSED_RS08925, rtcB, dys, top6B, top6A, MSED_RS08960, agl16, MSED_RS08975, creN7, MSED_RS08990
Mixed, incl. Topoisomerase, and Fatty acid biosynthesis: MSED_RS00620, MSED_RS01785, MSED_RS08920, MSED_RS08925, rtcB, dys, top6B, top6A, MSED_RS08960, agl16, MSED_RS08975
Topoisomerase, and Peptidyl-lysine modification: MSED_RS08920, MSED_RS08925, dys, top6B, top6A
Mixed, incl. Nucleotide-diphospho-sugar transferases, and Glycosyl transferases group 1: spn, MSED_RS00905, glmM, MSED_RS01240, MSED_RS01245, MSED_RS01250, agl3, MSED_RS03685, MSED_RS03690, MSED_RS03700, MSED_RS03705, MSED_RS03710, MSED_RS03720, MSED_RS03740, malA, MSED_RS04640, rfbD, treH1, MSED_RS07160, MSED_RS07165, MSED_RS07170, MSED_RS07175, MSED_RS07180, MSED_RS07185, MSED_RS07190, MSED_RS07195, glgX, MSED_RS08065, MSED_RS08155, argF, MSED_RS09240, MSED_RS09245, MSED_RS09250, MSED_RS09255, MSED_RS09275, MSED_RS09290, MSED_RS09370, MSED_RS09375, MSED_RS09415, MSED_RS09420, MSED_RS09425, MSED_RS09430, rfbB, rfbC, MSED_RS09485, MSED_RS09495, MSED_RS09685
Mixed, incl. Nucleotide-diphospho-sugar transferases, and Glycosyl transferases group 1: spn, MSED_RS00905, glmM, MSED_RS01240, MSED_RS01245, MSED_RS01250, agl3, MSED_RS03740, malA, MSED_RS04640, rfbD, treH1, MSED_RS07160, MSED_RS07165, MSED_RS07170, MSED_RS07175, MSED_RS07180, MSED_RS07185, MSED_RS07190, MSED_RS07195, glgX, MSED_RS08065, MSED_RS08155, argF, MSED_RS09240, MSED_RS09245, MSED_RS09250, MSED_RS09255, MSED_RS09275, MSED_RS09290, MSED_RS09370, MSED_RS09375, MSED_RS09415, MSED_RS09420, MSED_RS09425, MSED_RS09430, rfbB, rfbC, MSED_RS09485, MSED_RS09495, MSED_RS09685
Mixed, incl. Streptomycin biosynthesis, and Amino sugar and nucleotide sugar metabolism: spn, MSED_RS00905, glmM, MSED_RS01240, MSED_RS01245, MSED_RS01250, agl3, MSED_RS03740, rfbD, MSED_RS08065, MSED_RS08155, MSED_RS09240, MSED_RS09245, MSED_RS09250, MSED_RS09255, MSED_RS09275, MSED_RS09290, MSED_RS09370, MSED_RS09375, MSED_RS09415, MSED_RS09420, MSED_RS09425, MSED_RS09430, rfbB, rfbC, MSED_RS09485, MSED_RS09495, MSED_RS09685
Streptomycin biosynthesis, and Amino sugar and nucleotide sugar metabolism: spn, MSED_RS00905, glmM, MSED_RS01250, agl3, MSED_RS03740, rfbD, MSED_RS08065, MSED_RS08155, MSED_RS09240, MSED_RS09245, MSED_RS09250, MSED_RS09255, MSED_RS09275, MSED_RS09290, MSED_RS09415, MSED_RS09420, MSED_RS09425, MSED_RS09430, rfbB, rfbC, MSED_RS09685
